D-ribose degradation in Nocardiopsis aegyptia

Class: Carbohydrate metabolism. Proteins placed by automatic annotation (unreviewed entries).

Sub-pathway: D-ribose 5-phosphate from beta-D-ribopyranose
Step 2 of 2: ribokinase (EC 2.7.1.15). Genes: rbsK (HNR10_003903, A0A7Z0EPR4)
  D-ribose + ATP = D-ribose 5-phosphate + ADP + H(+) [RHEA:13697]
